A KEGG organism pathway
Organism: Ursus maritimus (polar bear) (Eukaryotes > Animals > Mammals > Carnivora)
The steps and any description are KEGG's general ones. This genome's genes are matched to them by orthology.

[Interactions and regulation (reference wiring, genes placed by orthology)]
- Key: -> activation, -| inhibition, => induced expression, =| repressed expression, --- binding, -+- dissociation, ..> indirect effect, -/- lost interaction, ... state change.
- PTPRC -> HCK/LYN (dephosphorylation)
- HCK/LYN -> FCGR1A; 103658250 [FCGR3]; GAB2 (phosphorylation)
- GAB2 --- PIK3CD group (PIK3CD, PIK3CA, PIK3CB, PIK3R1, PIK3R3, PIK3R2)
- PIK3CD group -> PLCG1/PLCG2 (binding/association)
- PIK3CD group -> the complex of DNM2 + BIN1/AMPH (indirect effect)
- PIK3CD group -> Phosphatidylinositol-3,4,5-trisphosphate
- Phosphatidylinositol-3,4,5-trisphosphate --- PLCG1/PLCG2
- Phosphatidylinositol-3,4,5-trisphosphate -> PLD1/103660447 [PLD1_2]; AKT2/AKT3/AKT1
- Phosphatidylinositol-3,4,5-trisphosphate -> MYO10 (indirect effect)
- AKT2/AKT3/AKT1 -> RPS6KB1/RPS6KB2
- PLCG1/PLCG2 -> D-myo-Inositol 1,4,5-trisphosphate; Diacylglycerol
- Diacylglycerol -> PRKCD/PRKCE
- PRKCD/PRKCE -| MARCKS/MARCKSL1 (phosphorylation)
- PRKCD/PRKCE -> RAF1; PLA2G6
- RAF1 -> MAP2K1 (phosphorylation)
- MAP2K1 -> MAPK3/MAPK1 (phosphorylation)
- MAPK3/MAPK1 -> PLA2G4A group (PLA2G4A, PLA2G4E, PLA2G4F, PLA2G4D)
- PLA2G4A group -> Arachidonate
- PLA2G6 -> Arachidonate
- PLD1/103660447 [PLD1_2] -> SPHK2/SPHK1
- PLD1/103660447 [PLD1_2] -> Phosphatidate
- Phosphatidate -> PIP5K1B/PIP5K1A/PIP5K1C; PLPP1/PLPP3/PLPP2
- PLPP1/PLPP3/PLPP2 -> Diacylglycerol
- PIP5K1B/PIP5K1A/PIP5K1C -> 1-Phosphatidyl-D-myo-inositol 4,5-bisphosphate
- 1-Phosphatidyl-D-myo-inositol 4,5-bisphosphate --- SCIN/GSN (indirect effect)
- 1-Phosphatidyl-D-myo-inositol 4,5-bisphosphate -> WAS
- WAS -> ACTR2 group (ACTR2, ACTR3B, ACTR3, ARPC5L, ARPC5, ARPC4, ARPC3, ARPC1A, ARPC1B, ARPC2)
- SPHK2/SPHK1 -> Sphingosine 1-phosphate
- 103658250 [FCGR3] --- SYK
- 103658250 [FCGR3] --- CRKL (indirect effect)
- SYK -> PIK3CD group; PLCG1/PLCG2 (phosphorylation)
- SYK -> PLD1/103660447 [PLD1_2]; ARF6; VAV3/VAV2/VAV1 (indirect effect)
- ARF6 -> PLD1/103660447 [PLD1_2]; PIP5K1B/PIP5K1A/PIP5K1C
- VAV3/VAV2/VAV1 -> RAC1/RAC2
- VAV3/VAV2/VAV1 -> CDC42 (indirect effect)
- CDC42 -> the complex of WAS + VASP
- RAC1/RAC2 -> PIP5K1B/PIP5K1A/PIP5K1C; PAK1
- RAC1/RAC2 -> WASF1/WASF2/WASF3; ARF6 (indirect effect)
- WASF1/WASF2/WASF3 -> ACTR2 group
- PAK1 -> LIMK1/LIMK2 (phosphorylation)
- LIMK1/LIMK2 -| CFL2/CFL1 (phosphorylation)
- CRKL -> DOCK1 (binding/association)
- DOCK1 -> RAC1/RAC2
- FCGR1A --- SYK
- FCGR1A --- CRKL (indirect effect)
- FCGR2B --- INPP5D/INPPL1
- LAT --- PIK3CD group
- Calcium cation -> PRKCA/PRKCB/PRKCG; SCIN/GSN
- PRKCA/PRKCB/PRKCG -> PLA2G6; NCF1
- ASAP2/ASAP1/ASAP3 -> ARF6

[Genes]
- PIP5K1B (103663244): phosphatidylinositol 4-phosphate 5-kinase type-1 beta [K00889; EC 2.7.1.68]
- PIP5K1A (103667518): phosphatidylinositol 4-phosphate 5-kinase type-1 alpha isoform X1 [K00889; EC 2.7.1.68]
- PIP5K1C (103681825): phosphatidylinositol 4-phosphate 5-kinase type-1 gamma isoform X1 [K00889; EC 2.7.1.68]
- PIK3CD (103666874): phosphatidylinositol 4,5-bisphosphate 3-kinase catalytic subunit delta isoform [K00922; EC 2.7.1.153]
- PIK3CA (103676125): phosphatidylinositol 4,5-bisphosphate 3-kinase catalytic subunit alpha isoform [K00922; EC 2.7.1.153]
- PIK3CB (103678592): phosphatidylinositol 4,5-bisphosphate 3-kinase catalytic subunit beta isoform isoform X1 [K00922; EC 2.7.1.153]
- PLPP1 (103663676): phospholipid phosphatase 1 isoform X1 [K01080; EC 3.1.3.4, 3.1.3.113, 3.1.3.114, 3.1.3.115]
- PLPP3 (103670677): phospholipid phosphatase 3 [K01080; EC 3.1.3.4, 3.1.3.113, 3.1.3.114, 3.1.3.115]
- PLPP2 (103681620): phospholipid phosphatase 2 [K01080; EC 3.1.3.4, 3.1.3.113, 3.1.3.114, 3.1.3.115]
- 103660447: phospholipase D2 isoform X1 [K01115; EC 3.1.4.4]
- PLD1 (103676145): phospholipase D1 [K01115; EC 3.1.4.4]
- PLCG1 (103669754): 1-phosphatidylinositol 4,5-bisphosphate phosphodiesterase gamma-1 isoform X1 [K01116; EC 3.1.4.11]
- PIK3R1 (103663617): phosphatidylinositol 3-kinase regulatory subunit alpha isoform X3 [K02649]
- PIK3R3 (103670766): phosphatidylinositol 3-kinase regulatory subunit gamma [K02649]
- PIK3R2 (103675162): phosphatidylinositol 3-kinase regulatory subunit beta [K02649]
- PRKCA (103665907): protein kinase C alpha type isoform X1 [K02677; EC 2.7.11.13]
- INPP5D (103662839): phosphatidylinositol 3,4,5-trisphosphate 5-phosphatase 1 isoform X1 [K03084; EC 3.1.3.86]
- RAF1 (103669540): RAF proto-oncogene serine/threonine-protein kinase isoform X1 [K04366; EC 2.7.11.1]
- MAP2K1 (103679064): dual specificity mitogen-activated protein kinase kinase 1 [K04368; EC 2.7.12.2]
- MAPK3 (103657827): mitogen-activated protein kinase 3 isoform X1 [K04371; EC 2.7.11.24]
- MAPK1 (103669286): mitogen-activated protein kinase 1 [K04371; EC 2.7.11.24]
- RAC1 (103670095): ras-related C3 botulinum toxin substrate 1 [K04392]
- CDC42 (103666578): cell division control protein 42 homolog [K04393]
- PAK1 (103678069): serine/threonine-protein kinase PAK 1 [K04409; EC 2.7.11.1]
- CRKL (103669230): crk-like protein [K04438]
- AKT2 (103661038): RAC-beta serine/threonine-protein kinase isoform X1 [K04456; EC 2.7.11.1]
- AKT3 (103666688): RAC-gamma serine/threonine-protein kinase isoform X1 [K04456; EC 2.7.11.1]
- AKT1 (103676878): RAC-alpha serine/threonine-protein kinase [K04456; EC 2.7.11.1]
- RPS6KB1 (103667329): ribosomal protein S6 kinase beta-1 isoform X1 [K04688; EC 2.7.11.1]
- RPS6KB2 (103679516): ribosomal protein S6 kinase beta-2 isoform X1 [K04688; EC 2.7.11.1]
- SPHK2 (103657238): sphingosine kinase 2 isoform X1 [K04718; EC 2.7.1.91]
- SPHK1 (103665951): sphingosine kinase 1 isoform X1 [K04718; EC 2.7.1.91]
- VAV3 (103675192): guanine nucleotide exchange factor VAV3 isoform X1 [K05730]
- VAV2 (103679942): guanine nucleotide exchange factor VAV2 [K05730]
- VAV1 (103681714): proto-oncogene vav isoform X1 [K05730]
- LIMK1 (103670230): LIM domain kinase 1 isoform X1 [K05743; EC 2.7.11.1]
- LIMK2 (103681084): LIM domain kinase 2 isoform X2 [K05744; EC 2.7.11.1]
- WAS (103663384): wiskott-Aldrich syndrome protein [K05747]
- WASF2 (103666501): wiskott-Aldrich syndrome protein family member 2 [K05748]
- WASF1 (103677004): wiskott-Aldrich syndrome protein family member 1 [K05753]
- ARPC5L (103670326): actin-related protein 2/3 complex subunit 5-like protein [K05754]
- ARPC5 (103672410): actin-related protein 2/3 complex subunit 5 [K05754]
- ARPC4 (103669571): LOW QUALITY PROTEIN: actin-related protein 2/3 complex subunit 4 [K05755]
- ARPC3 (103661171): actin-related protein 2/3 complex subunit 3 isoform X1 [K05756]
- ARPC1A (103669983): actin-related protein 2/3 complex subunit 1A [K05757]
- ARPC1B (103669984): actin-related protein 2/3 complex subunit 1B [K05757]
- ARPC2 (103662770): actin-related protein 2/3 complex subunit 2 [K05758]
- CFL2 (103666200): cofilin-2 [K05765]
- CFL1 (103679469): cofilin-1 [K05765]
- SCIN (103659029): adseverin [K05768]
- GSN (103670367): gelsolin isoform X2 [K05768]
- LYN (103677438): tyrosine-protein kinase Lyn isoform X1 [K05854; EC 2.7.10.2]
- SYK (103663192): tyrosine-protein kinase SYK isoform X1 [K05855; EC 2.7.10.2]
- PLCG2 (103662093): 1-phosphatidylinositol 4,5-bisphosphate phosphodiesterase gamma-2 isoform X1 [K05859; EC 3.1.4.11]
- PRKCD (103674744): protein kinase C delta type isoform X1 [K06068; EC 2.7.11.13]
- WASF3 (103664308): wiskott-Aldrich syndrome protein family member 3 [K06083]
- VASP (103657189): vasodilator-stimulated phosphoprotein [K06274]
- 103658250: low affinity immunoglobulin gamma Fc region receptor III-B isoform X1 [K06463]
- PTPRC (103657689): receptor-type tyrosine-protein phosphatase C isoform X3 [K06478; EC 3.1.3.48]
- FCGR1A (103667577): high affinity immunoglobulin gamma Fc receptor I [K06498]
- LAT (103657908): linker for activation of T-cells family member 1 isoform X1 [K07362]
- RAC2 (103676407): ras-related C3 botulinum toxin substrate 2 isoform X1 [K07860]
- ARF6 (103665472): ADP-ribosylation factor 6 [K07941]
- NCF1 (103670166): neutrophil cytosol factor 1 isoform X1 [K08011]
- GAB2 (103678081): GRB2-associated-binding protein 2 isoform X3 [K08091]
- HCK (103674340): tyrosine-protein kinase HCK isoform X1 [K08893; EC 2.7.10.2]
- ASAP2 (103661001): arf-GAP with SH3 domain, ANK repeat and PH domain-containing protein 2 [K12488]
- ASAP1 (103661695): arf-GAP with SH3 domain, ANK repeat and PH domain-containing protein 1 isoform X1 [K12488]
- ASAP3 (103666790): arf-GAP with SH3 domain, ANK repeat and PH domain-containing protein 3 isoform X1 [K12488]
- MYO10 (103662254): myosin X [K12559]
- FCGR2B (103658249): low affinity immunoglobulin gamma Fc region receptor II-b [K12560]
- MARCKS (121102265): myristoylated alanine-rich C-kinase substrate [K12561]
- BIN1 (103658575): myc box-dependent-interacting protein 1 isoform X5 [K12562]
- AMPH (103674699): amphiphysin isoform X1 [K12562]
- MARCKSL1 (103666738): MARCKS-related protein [K13536]
- DOCK1 (103658181): LOW QUALITY PROTEIN: dedicator of cytokinesis protein 1 [K13708]
- INPPL1 (103678107): phosphatidylinositol 3,4,5-trisphosphate 5-phosphatase 2 [K15909; EC 3.1.3.86]
- PLA2G4A (103668635): cytosolic phospholipase A2 isoform X1 [K16342; EC 3.1.1.4]
- PLA2G4E (103673432): cytosolic phospholipase A2 epsilon [K16342; EC 3.1.1.4]
- PLA2G4F (103673531): cytosolic phospholipase A2 zeta [K16342; EC 3.1.1.4]
- PLA2G4D (103673532): cytosolic phospholipase A2 delta [K16342; EC 3.1.1.4]
- PLA2G6 (103676531): 85/88 kDa calcium-independent phospholipase A2 isoform X1 [K16343; EC 3.1.1.4]
- ACTR2 (103671799): actin-related protein 2 [K17260]
- PRKCE (103671225): protein kinase C epsilon type [K18050; EC 2.7.11.13]
- ACTR3B (103660934): actin-related protein 3B isoform X1 [K18584]
- ACTR3 (103667655): actin-related protein 3 [K18584]
- PRKCB (103668895): LOW QUALITY PROTEIN: protein kinase C beta type [K19662; EC 2.7.11.13]
- PRKCG (103672914): protein kinase C gamma type [K19663; EC 2.7.11.13]
- DNM2 (103678718): dynamin-2 isoform X1 [K23484; EC 3.6.5.5]

The pathway described above: Fc gamma R-mediated phagocytosis - Ursus maritimus (polar bear)
KEGG pathway umr04666
Class: Organismal Systems > Immune system
